RNA degradation - Danio aesculapii (panther danio)
KEGG pathway daes03018
Organism: Danio aesculapii (panther danio) (Eukaryotes > Animals > Fishes > Cypriniformes)
The steps and any description are KEGG's general ones. This genome's genes are matched to them by orthology.
Only part of this genome's gene assignments is listed here.
Class: Genetic Information Processing > Folding, sorting and degradation

[Genes]
  pfkma (130216926): 6-phosphofructokinase 1 [K00850; EC 2.7.1.11]
  pfkpa (130218155): 6-phosphofructokinase 1 [K00850; EC 2.7.1.11]
  pfkmb (130230906): 6-phosphofructokinase 1 [K00850; EC 2.7.1.11]
  pfkla (130235378): 6-phosphofructokinase 1 [K00850; EC 2.7.1.11]
  pfklb (130237026): 6-phosphofructokinase 1 [K00850; EC 2.7.1.11]
  pfkpb (130247863): 6-phosphofructokinase 1 [K00850; EC 2.7.1.11]
  parn (130221514): poly(A)-specific ribonuclease [K01148; EC 3.1.13.4]
  hspa9 (130240828): molecular chaperone DnaK [K04043]
  hspd1 (130235097): chaperonin GroEL [K04077; EC 5.6.1.7]
  exosc1 (130223670): exosome complex component CSL4 [K07573]
  cnot3a (130243137): CCR4-NOT transcription complex subunit 3 [K12580]
  cnot3b (130246564): CCR4-NOT transcription complex subunit 3 [K12580]
  exosc8 (130235823): exosome complex component RRP43 [K12586]
  exosc6 (130231961): exosome complex component MTR3 [K12587]
  exosc10 (130217260): exosome complex exonuclease RRP6 [K12591; EC 3.1.13.-]
  mphosph6 (130219878): M-phase phosphoprotein 6, animal type [K12593]
  skic2 (130246758): antiviral helicase SKI2 [K12599; EC 5.6.2.6]
  skic3 (130229593): superkiller protein 3 [K12600]
  skic8 (130219314): WD repeat-containing protein 61 [K12602]
  cnot1 (130219483): CCR4-NOT transcription complex subunit 1 [K12604]
  cnot2 (130219925): CCR4-NOT transcription complex subunit 2 [K12605]
  patl1 (130224380): DNA topoisomerase 2-associated protein PAT1 [K12617]
  xrn2 (130247921): 5'-3' exoribonuclease 2 [K12619; EC 3.1.13.-]
  lsm3 (130215458): U6 snRNA-associated Sm-like protein LSm3 [K12622]
  lsm4 (130237758): U6 snRNA-associated Sm-like protein LSm4 [K12623]
  lsm5 (130238384): U6 snRNA-associated Sm-like protein LSm5 [K12624]
  lsm6 (130240985): U6 snRNA-associated Sm-like protein LSm6 [K12625]
  lsm7 (130216115): U6 snRNA-associated Sm-like protein LSm7 [K12626]
  lsm8 (130223217): U6 snRNA-associated Sm-like protein LSm8 [K12627]
  pabpc1a (130242867): polyadenylate-binding protein [K13126]
  pabpc4 (130244589): polyadenylate-binding protein [K13126]
  pabpc1b (130246547): polyadenylate-binding protein [K13126]
  zgc:103759 (130216965): U8 snoRNA-decapping enzyme [K16855; EC 3.6.1.62, 3.6.1.64]
